One subsystem of EMBL GEMs Cyanobium gracile PCC 6307, a genome-scale metabolic model of Cyanobium gracile PCC 6307: 5 reactions and 7 genes.
The model file names no subsystems; reactions are grouped by the subsystem or pathway that their identifiers have in BiGG, VMH, KEGG or MetaCyc, so a group may be only a fragment of its pathway.

1. Alanine racemase, EC 5.1.1.1
   L-Alanine ⇌ D-Alanine  (cytosol)
   Genes: WP_015109430.1

2. L-alanine transaminase, EC 2.6.1.2
   2-Oxoglutarate + L-Alanine ⇌ L-Glutamate + Pyruvate  (cytosol)
   Genes: WP_015110014.1

3. Aspartate transaminase, EC 2.6.1.1
   2-Oxoglutarate + L-Aspartate ⇌ L-Glutamate + Oxaloacetate  (cytosol)
   Genes: WP_015108327.1 or WP_015108685.1 or WP_015109460.1 or WP_015110014.1

4. Aspartate semialdehyde dehydrogenase  irreversible, EC 1.2.1.11
   4-Phospho-L-aspartate + H+ + NADPH → L-Aspartate 4-semialdehyde + NADP+ + Phosphate  (cytosol)
   Genes: WP_015109842.1

5. Asparagine synthase (glutamine-hydrolysing), EC 6.3.5.4
   L-Aspartate + ATP + L-Glutamine + H2O → AMP + L-Asparagine + L-Glutamate + H+ + Diphosphate  (cytosol)
   Genes: WP_015108844.1

Genes: WP_015109430.1, WP_015110014.1, WP_015109842.1, WP_015108844.1, WP_015108327.1, WP_015108685.1, WP_015109460.1

Subsystem: Alanine and Aspartate Metabolism